Organism: Petunia axillaris
Source: MapMan bin assignment (PLAZA 5.0)

Genes assigned to this bin (1):
- Peaxi162Scf00586g00012

MapMan bin: Cell cycle organisation > mitosis and meiosis > sister chromatid separation > cohesin establishment > N-acetyltransferase cohesin cofactor (CTF7)
Identifier: 13.3.4.3.3
Parent bin: Cell cycle organisation > mitosis and meiosis > sister chromatid separation > cohesin establishment
